Peptide metabolism in Odoribacter laneus YIT 12061
Subsystem of AGORA2 Odoribacter laneus YIT 12061, a genome-scale metabolic model of Odoribacter laneus YIT 12061, version 2.01. It holds 18 reactions and 5 genes.
Reactions are grouped by the subsystem they have in other AGORA2 strains.

- L-alanyl-L-aspartate + H2O ⇌ L-alanine + L-aspartate in the cytoplasm. Hydrolysis of L-alanyl-L-aspartate (EC 3.4.11.23), encoded by g.27487.CDS.2997 or g.27487.CDS.2151 or g.27487.CDS.2441 or g.27487.CDS.222 or g.27487.CDS.1118.
- L-alanyl-L-glutamine + H2O ⇌ L-alanine + L-glutamine in the cytoplasm. Hydrolysis of L-alanyl-L-glutamine (EC 3.4.11.23), encoded by g.27487.CDS.2997 or g.27487.CDS.2151 or g.27487.CDS.2441 or g.27487.CDS.222 or g.27487.CDS.1118.
- L-alanyl-L-glutamate + H2O ⇌ L-alanine + L-glutamate in the cytoplasm. Hydrolysis of L-alanyl-L-glutamate (EC 3.4.11.23), encoded by g.27487.CDS.2151 or g.27487.CDS.2997 or g.27487.CDS.2441 or g.27487.CDS.1118 or g.27487.CDS.222.
- L-alanylglycine + H2O ⇌ L-alanine + Glycine in the cytoplasm. Hydrolysis of L-alanylglycine (EC 3.4.11.23), encoded by g.27487.CDS.2997 or g.27487.CDS.2151 or g.27487.CDS.2441 or g.27487.CDS.222 or g.27487.CDS.1118.
- L-alanyl-L-histidine + H2O ⇌ L-alanine + L-histidine in the cytoplasm. Hydrolysis of L-alanyl-L-histidine (EC 3.4.11.23), encoded by g.27487.CDS.2151 or g.27487.CDS.2997 or g.27487.CDS.2441 or g.27487.CDS.1118 or g.27487.CDS.222.
- L-alanyl-L-leucine + H2O ⇌ L-alanine + L-leucine in the cytoplasm. Hydrolysis of L-alanyl-L-leucine (EC 3.4.11.23), encoded by g.27487.CDS.2997 or g.27487.CDS.2151 or g.27487.CDS.2441 or g.27487.CDS.1118 or g.27487.CDS.222.
- L-alanyl-L-threonine + H2O ⇌ L-alanine + L-threonine in the cytoplasm. Hydrolysis of L-alanyl-L-threonine (EC 3.4.11.23), encoded by g.27487.CDS.2997 or g.27487.CDS.2151 or g.27487.CDS.2441 or g.27487.CDS.222 or g.27487.CDS.1118.
- H2O + L-methionyl-L-alanine ⇌ L-alanine + L-methionine in the cytoplasm. Hydrolysis of L-methionyl-L-alanine (EC 3.4.11.23), encoded by g.27487.CDS.2151 or g.27487.CDS.2997 or g.27487.CDS.2441 or g.27487.CDS.1118 or g.27487.CDS.222.
- Glycyl-L-methionine + H2O ⇌ Glycine + L-methionine in the cytoplasm. Hydrolysis of Glycyl-L-methionine (EC 3.4.11.23), encoded by g.27487.CDS.2151 or g.27487.CDS.2997 or g.27487.CDS.2441 or g.27487.CDS.222 or g.27487.CDS.1118.
- Glycyl-L-asparagine + H2O ⇌ L-asparagine + Glycine in the cytoplasm. Hydrolysis of Glycyl-L-asparagine (EC 3.4.11.23), encoded by g.27487.CDS.2151 or g.27487.CDS.2997 or g.27487.CDS.2441 or g.27487.CDS.1118 or g.27487.CDS.222.
- Glycyl-L-aspartate + H2O ⇌ L-aspartate + Glycine in the cytoplasm. Hydrolysis of Glycyl-L-aspartate (EC 3.4.11.23), encoded by g.27487.CDS.2997 or g.27487.CDS.2151 or g.27487.CDS.2441 or g.27487.CDS.1118 or g.27487.CDS.222.
- Glycyl-L-glutamine + H2O ⇌ L-glutamine + Glycine in the cytoplasm. Hydrolysis of Glycyl-L-glutamine (EC 3.4.11.23), encoded by g.27487.CDS.2151 or g.27487.CDS.2997 or g.27487.CDS.2441 or g.27487.CDS.222 or g.27487.CDS.1118.
- Glycyl-L-glutamate + H2O ⇌ L-glutamate + Glycine in the cytoplasm. Hydrolysis of Glycyl-L-glutamate (EC 3.4.11.23), encoded by g.27487.CDS.2997 or g.27487.CDS.2151 or g.27487.CDS.2441 or g.27487.CDS.222 or g.27487.CDS.1118.
- Glycylleucine + H2O ⇌ Glycine + L-leucine in the cytoplasm. Hydrolysis of Glycylleucine (EC 3.4.11.2), encoded by g.27487.CDS.2151 or g.27487.CDS.2997 or g.27487.CDS.2441 or g.27487.CDS.1118 or g.27487.CDS.222.
- Glycylphenylalanine + H2O ⇌ Glycine + L-phenylalanine in the cytoplasm. Hydrolysis of Glycylphenylalanine (EC 3.4.11.2), encoded by g.27487.CDS.2997 or g.27487.CDS.2151 or g.27487.CDS.2441 or g.27487.CDS.1118 or g.27487.CDS.222.
- Glycylproline + H2O ⇌ Glycine + L-proline in the cytoplasm. Hydrolysis of Prolylglycine (EC 3.4.13.18), encoded by g.27487.CDS.2997 or g.27487.CDS.2151 or g.27487.CDS.2441 or g.27487.CDS.1118 or g.27487.CDS.222.
- Glycyl-L-tyrosine + H2O ⇌ Glycine + L-tyrosine in the cytoplasm. Hydrolysis of Glycyl-L-tyrosine (EC 3.4.11.23), encoded by g.27487.CDS.2151 or g.27487.CDS.2997 or g.27487.CDS.2441 or g.27487.CDS.1118 or g.27487.CDS.222.
- Gly-Cys + H2O → L-cysteine + Glycine in the cytoplasm. Gly-Cys aminopeptidase, encoded by g.27487.CDS.2997 or g.27487.CDS.2151 or g.27487.CDS.2441 or g.27487.CDS.222 or g.27487.CDS.1118.